Thiamine diphosphate biosynthesis in Gillisia mitskevichiae

Class: Cofactor biosynthesis. Proteins placed by automatic annotation (unreviewed entries).

Sub-pathway: thiamine diphosphate from thiamine phosphate
Step 1 of 1: thiamine-phosphate kinase (EC 2.7.4.16). Genes: thiL (BC962_0208, A0A495PYA0)
  thiamine phosphate + ATP = thiamine diphosphate + ADP [RHEA:15913]
